Pathway: Wnt signaling pathway - Gallus gallus (chicken)
KEGG pathway gga04310
Organism: Gallus gallus (chicken) (Eukaryotes > Animals > Birds > Galliformes)
The steps and any description are KEGG's general ones. This genome's genes are matched to them by orthology.
Class: Environmental Information Processing > Signal transduction

Wnt proteins are secreted morphogens that are required for basic developmental processes, such as cell-fate specification, progenitor-cell proliferation and the control of asymmetric cell division, in many different species and organs. There are at least three different Wnt pathways: the canonical pathway, the planar cell polarity (PCP) pathway and the Wnt/Ca2+ pathway. In the canonical Wnt pathway, the major effect of Wnt ligand binding to its receptor is the stabilization of cytoplasmic beta-catenin through inhibition of the bea-catenin degradation complex. Beta-catenin is then free to enter the nucleus and activate Wnt-regulated genes through its interaction with TCF (T-cell factor) family transcription factors and concomitant recruitment of coactivators. Planar cell polarity (PCP) signaling leads to the activation of the small GTPases RHOA (RAS homologue gene-family member A) and RAC1, which activate the stress kinase JNK (Jun N-terminal kinase) and ROCK (RHO-associated coiled-coil-containing protein kinase 1) and leads to remodelling of the cytoskeleton and changes in cell adhesion and motility. WNT-Ca2+ signalling is mediated through G proteins and phospholipases and leads to transient increases in cytoplasmic free calcium that subsequently activate the kinase PKC (protein kinase C) and CAMKII (calcium calmodulin mediated kinase II) and the phosphatase calcineurin.

## Interactions and regulation (reference wiring, genes placed by orthology)
RSPO1 group (RSPO1, RSPO2, RSPO3, RSPO4) is linked to LGR4/LGR5/LGR6 (relation type not given).
RSPO1 group inhibits RNF43 and ZNRF3.
ZNRF3 inhibits FZD2 group (FZD2, FZD3, FZD4, FZD5, FZD8, FZD6, FZD1, FZD7, FZD10, FZD9).
FZD2 group acts indirectly on DVL2/DVL1.
DVL2/DVL1 inhibits GSK3A.
DVL2/DVL1 binds CSNK2A2/CSNK2A1/CSNK2B.
GSK3A binds 107052763 [FRAT2].
GSK3A inhibits CTNNB1 by phosphorylation.
107052763 [FRAT2] binds DVL2/DVL1.
CTNNB1 activates TCF7 group (TCF7, TCF7L1, TCF7L2, LEF1).
TCF7 group induces expression of MYC, JUN, CCND1/CCND2/CCND3, PPARD and MMP7.
RNF43 inhibits FZD2 group.
PORCN activates WNT2B group (WNT2B, WNT2, WNT3A, WNT3, WNT4, WNT5A, WNT5B, WNT6, WNT7A, WNT7B, WNT8B, WNT8A, WNT9A, WNT9B, WNT10A, WNT11, WNT11B, WNT16, WNT1).
WNT2B group activates FZD2 group and LRP6/LRP5.
LRP6/LRP5 binds FZD2 group.
CER1 inhibits WNT2B group.
NOTUM inhibits WNT2B group.
SERPINF1 inhibits LRP6/LRP5.
SFRP1 group (SFRP1, SFRP2, FRZB, SFRP4, SFRP5) inhibits WNT2B group and FZD2 group.
107051757 [IDAX] inhibits DVL2/DVL1.
PRKACB binds PSEN1.
PRKACB inhibits GSK3A.
PRKACB phosphorylates CTNNB1.
PSEN1 activates CTNNB1.
CSNK1A1 binds AXIN1/AXIN2 and CTNNB1.
AXIN1/AXIN2 binds CSNK1E, DVL2/DVL1, GSK3A, APC/APC2 and CTNNB1.
APC/APC2 binds CTNNB1 and DVL2/DVL1.
LZTS2 inhibits CTNNB1.
MAP3K7 phosphorylates NLK.
NLK inhibits TCF7 group by phosphorylation.
SIRT1 inhibits CTNNB1.
RUVBL1 binds TCF7 group and CTNNB1.
SMAD10 activates TCF7 group.
CREBBP/EP300 binds TCF7 group.
WIF1 inhibits WNT2B group.
DKK4/DKK2 inhibits LRP6/LRP5.
SOST inhibits LRP6/LRP5.
BAMBI activates LRP6/LRP5 and FZD2 group by binding.
BAMBI activates DVL2/DVL1.
APCDD1/APCDD1L inhibits WNT2B group and LRP6/LRP5.
NKD1 activates DVL2/DVL1.
NKD1 inhibits DVL2/DVL1.
DVL2/DVL1 acts indirectly on RAC1/RAC2/RAC3.
DVL2/DVL1 binds VANGL1/VANGL2 and PRICKLE1/PRICKLE2.
PRICKLE1/PRICKLE2 binds VANGL1/VANGL2.
RAC1/RAC2/RAC3 activates MAPK8/MAPK9/MAPK10.
SENP2 inhibits DVL2/DVL1.
APC/APC2 binds SKP1.
SKP1 binds TBLX1/TBL1XR1.
TBLX1/TBL1XR1 binds APC/APC2.
TBLX1/TBL1XR1 ubiquitinates CTNNB1.
SIAH1 binds CACYBP and CTNNB1.
CACYBP binds SKP1.
FBXW11/BTRC ubiquitinates CTNNB1.
FBXW11/BTRC binds SKP1.
SKP1 binds CUL1.
CUL1 binds RBX1.
CTNNBIP1 inhibits CTNNB1.
SOX17 inhibits TCF7 group.
CTBP2/CTBP1/CTBPL inhibits TCF7 group.
TLE2L group (TLE2L, TLE3, TLE4, TLE1, TLE1L) inhibits TCF7 group.
CTNND2 inhibits TCF7 group.
RHOA acts indirectly on MAPK8/MAPK9/MAPK10.
RHOA dissociates from DAAM1/DAAM2.
RHOA activates ROCK2.
DAAM1/DAAM2 binds DVL2/DVL1.
WNT11/WNT11B activates FZD2 group.
FZD2 group binds GPC4, ROR1/ROR2 and RYK.
INVS binds DVL2/DVL1.
WNT5A/WNT5B activates FZD2 group.
FZD2 group acts indirectly on PLCB2/PLCB4/PLCB1.
PLCB2/PLCB4/PLCB1 is linked to CAMK2B group (CAMK2B, CAMK2A, CAMK2G, CAMK2D), PPP3CB group (PPP3CB, PPP3CA, PPP3CC, PPP3R1) and PRKCA via Calcium cation.

## Genes
PORCN (107050792): LOW QUALITY PROTEIN: protein-serine O-palmitoleoyltransferase porcupine [K00181; EC 2.3.1.250]
WNT1 (396160): protein Wnt-1 [K03209]
WNT2B (374243): protein Wnt-2b precursor [K00182]
WNT2 (417769): protein Wnt-2 [K00182]
WNT3A (395396): protein Wnt-3a isoform 1 precursor [K00312]
WNT3 (374142): proto-oncogene Wnt-3 [K00312]
WNT4 (395561): protein Wnt-4 precursor [K00408]
WNT5A (395703): protein Wnt-5a [K00444]
WNT5B (418154): protein Wnt-5b precursor [K00444]
WNT6 (395235): protein Wnt-6 [K00445]
WNT7A (374168): protein Wnt-7a [K00572]
WNT7B (427937): protein Wnt-7b isoform 1 precursor [K00572]
WNT8B (428953): protein Wnt-8b isoform X1 [K00714]
WNT8A (396543): protein Wnt-8c precursor [K00714]
WNT9A (395829): protein Wnt-9a precursor [K01064]
WNT9B (771092): protein Wnt-9b [K01064]
WNT10A (429040): protein Wnt-10a precursor [K01357]
WNT11 (395562): protein Wnt-11 precursor [K01384]
WNT11B (100170842): protein Wnt-11 precursor [K01384]
WNT16 (427856): protein Wnt-16 [K01558]
CER1 (395623): cerberus precursor [K01645]
NOTUM (417385): palmitoleoyl-protein carboxylesterase NOTUM [K19882; EC 3.1.1.98]
WIF1 (417831): wnt inhibitory factor 1 precursor [K01691]
SOST (429784): sclerostin [K16834]
DKK4 (374156): dickkopf-related protein 1 [K02165]
DKK2 (422531): dickkopf-related protein 2 isoform X2 [K02165]
SERPINF1 (417561): pigment epithelium-derived factor precursor [K19614]
SFRP1 (395237): secreted frizzled-related protein 1 precursor [K02166]
SFRP2 (395546): secreted frizzled-related protein 2 precursor [K02176]
FRZB (395545): secreted frizzled-related protein 3 precursor [K25481]
SFRP4 (420732): secreted frizzled-related protein 4 isoform X1 [K02185]
SFRP5 (423838): secreted frizzled-related protein 5 precursor [K02222]
RSPO1 (419613): R-spondin-1 precursor [K19471]
RSPO2 (420271): R-spondin-2 precursor [K23097]
RSPO3 (421715): R-spondin-3 precursor [K23098]
RSPO4 (428155): R-spondin-4 isoform X1 [K23099]
LGR4 (428605): leucine-rich repeat-containing G-protein coupled receptor 4 [K04309]
LGR5 (427867): leucine-rich repeat-containing G-protein coupled receptor 5 [K04308]
LGR6 (421173): leucine-rich repeat-containing G-protein coupled receptor 6 isoform X1 [K08399]
RNF43 (100857874): E3 ubiquitin-protein ligase RNF43 isoform X1 [K15694; EC 2.3.2.27]
ZNRF3 (416919): E3 ubiquitin-protein ligase ZNRF3 isoform X1 [K16273; EC 2.3.2.27]
FZD1 (374062): frizzled-1 precursor [K02432]
FZD7 (374060): frizzled-7 precursor [K02432]
FZD2 (374061): frizzled-2 precursor [K02235]
FZD3 (395572): frizzled-3 precursor [K02329]
FZD4 (373887): frizzled-4 precursor [K02354]
FZD5 (395571): frizzled-5 precursor [K02375]
FZD8 (374059): LOW QUALITY PROTEIN: frizzled-8 [K02375]
FZD6 (378788): frizzled-6 precursor [K02376]
FZD10 (373885): frizzled-10 precursor [K02842]
FZD9 (373886): frizzled-9 precursor [K02842]
LRP6 (419097): LOW QUALITY PROTEIN: low-density lipoprotein receptor-related protein 6 [K03068]
LRP5 (423114): low-density lipoprotein receptor-related protein 5 precursor [K03068]
BAMBI (428413): BMP and activin membrane-bound inhibitor homolog precursor [K10162]
APCDD1 (426765): protein APCDD1 precursor [K25812]
APCDD1L (419316): protein APCDD1-like [K25812]
CSNK1E (378891): casein kinase I isoform epsilon [K08960; EC 2.7.11.1]
CCDC88B (423410): protein Daple isoform X1 [K25811]
DVL2 (424949): segment polarity protein dishevelled homolog DVL-3 isoform X6 [K02353]
DVL1 (419416): segment polarity protein dishevelled homolog DVL-1 isoform X1 [K02353]
107052763: GSK-3-binding protein FRAT2 [K03096]
CSNK2A2 (415626): casein kinase II subunit alpha' [K03097; EC 2.7.11.1]
CSNK2A1 (432370): casein kinase II subunit alpha [K03097; EC 2.7.11.1]
CSNK2B (112530988): casein kinase II subunit beta [K03115]
NKD1 (415729): protein naked cuticle homolog 1 isoform X2 [K03213]
107051757: CXXC-type zinc finger protein 4 isoform X1 [K03344]
SENP2 (424864): sentrin-specific protease 2 [K03345; EC 3.4.22.68]
GSK3A (418335): glycogen synthase kinase-3 beta isoform X2 [K03083; EC 2.7.11.26]
CTNNB1 (395964): catenin beta-1 [K02105]
AXIN1 (395786): axin-1 [K02157]
AXIN2 (395152): axin-2 [K04385]
APC (415607): adenomatous polyposis coli protein isoform X3 [K02085]
APC2 (429363): adenomatous polyposis coli protein 2 [K02085]
CSNK1A1 (395924): casein kinase I isoform alpha [K08957; EC 2.7.11.1]
TCF7 (395229): transcription factor 7 [K02620]
TCF7L1 (395230): transcription factor 7-like 1 isoform X1 [K04490]
TCF7L2 (395508): transcription factor 7-like 2 [K04491]
LEF1 (395865): lymphoid enhancer-binding factor 1 [K04492]
LZTS2 (428973): leucine zipper putative tumor suppressor 2 isoform X1 [K26471]
CTNNBIP1 (771460): beta-catenin-interacting protein 1 [K04493]
CBY1 (771364): protein chibby homolog 1 [K23402]
MCC (415603): colorectal mutant cancer protein isoform X2 [K26734]
SIRT1 (423646): NAD-dependent protein deacetylase sirtuin-1 [K11411; EC 2.3.1.286]
SOX17 (428534): transcription factor SOX-17 [K04495]
CTBP2 (423958): C-terminal-binding protein 2 [K04496; EC 1.1.1.428]
CTBP1 (422904): C-terminal-binding protein 1 [K04496; EC 1.1.1.428]
CTBPL (416354): C-terminal binding protein-like [K04496; EC 1.1.1.428]
TLE2L (100858505): transducin-like enhancer protein 2 isoform X1 [K04497]
TLE3 (415568): transducin-like enhancer protein 3 isoform X2 [K04497]
TLE4 (374080): transducin-like enhancer protein 4 [K04497]
TLE1 (427450): transducin-like enhancer protein 1 isoform X3 [K04497]
TLE1L (100857637): transducin-like enhancer protein 1 isoform X1 [K04497]
CTNND2 (420922): catenin delta-2 isoform X1 [K23491]
CREBBP (416667): CREB-binding protein isoform X1 [K04498; EC 2.3.1.48]
EP300 (418000): histone acetyltransferase p300 [K04498; EC 2.3.1.48]
RUVBL1 (416022): ruvB-like 1 [K04499; EC 5.6.2.4]
SMAD10 (107055136): LOW QUALITY PROTEIN: mothers against decapentaplegic homolog 4 [K04501]
SMAD3 (395132): mothers against decapentaplegic homolog 3 [K23605]
MAP3K7 (421808): mitogen-activated protein kinase kinase kinase 7 isoform X1 [K04427; EC 2.7.11.25]
NLK (417669): serine/threonine-protein kinase NLK isoform X1 [K04468; EC 2.7.11.24]
MYC (420332): myc proto-oncogene protein [K04377]
JUN (424673): transcription factor AP-1 [K04448]
CCND1 (396341): G1/S-specific cyclin-D1 [K04503]
CCND2 (374047): G1/S-specific cyclin-D2 [K10151]
CCND3 (419928): G1/S-specific cyclin-D3 [K10152]
WISP1 (420322): WNT1-inducible-signaling pathway protein 1 precursor [K22471]
PPARD (395479): peroxisome proliferator-activated receptor delta [K04504]
MMP7 (418983): matrilysin precursor [K01397; EC 3.4.24.23]
PSEN1 (373977): presenilin-1 [K04505; EC 3.4.23.-]
PRKACB (424542): cAMP-dependent protein kinase catalytic subunit beta isoform X7 [K04345; EC 2.7.11.11]
SIAH1 (374076): E3 ubiquitin-protein ligase SIAH1 [K04506; EC 2.3.2.27]
CACYBP (424437): calcyclin-binding protein [K04507]
SKP1 (416319): S-phase kinase-associated protein 1 [K03094]
TBLX1 (426045): F-box-like/WD repeat-containing protein TBL1X [K04508]
TBL1XR1 (426284): F-box-like/WD repeat-containing protein TBL1XR1 [K04508]
FBXW11 (416181): F-box/WD repeat-containing protein 11 [K03362]
BTRC (423854): F-box/WD repeat-containing protein 1A isoform X4 [K03362]
CUL1 (420783): cullin-1 [K03347]
RBX1 (418001): E3 ubiquitin-protein ligase RBX1 [K03868; EC 2.3.2.32]
GPC4 (422234): glypican-4 [K08110]
ROR1 (395179): inactive tyrosine-protein kinase transmembrane receptor ROR1 [K05122; EC 2.7.10.1]
ROR2 (769516): tyrosine-protein kinase transmembrane receptor ROR2 precursor [K05123; EC 2.7.10.1]
RYK (395409): tyrosine-protein kinase RYK [K05128; EC 2.7.10.1]
VANGL1 (418337): vang-like protein 1 isoform X2 [K04510]
VANGL2 (426903): vang-like protein 2 isoform X1 [K04510]
PRICKLE1 (417793): prickle-like protein 1 [K04511]
PRICKLE2 (771427): prickle-like protein 2 isoform X2 [K04511]
INVS (395234): inversin [K19626]
DAAM1 (423532): disheveled-associated activator of morphogenesis 1 [K04512]
DAAM2 (421422): disheveled-associated activator of morphogenesis 2 isoform X3 [K04512]
RHOA (395442): transforming protein RhoA [K04513]
ROCK2 (374182): rho-associated protein kinase 2 isoform X1 [K17388; EC 2.7.11.39]
RAC1 (395871): ras-related C3 botulinum toxin substrate 1 [K04392]
RAC2 (418044): ras-related C3 botulinum toxin substrate 2 [K07860]
RAC3 (395870): ras-related C3 botulinum toxin substrate 3 [K07861]
MAPK8 (423778): mitogen-activated protein kinase 8 isoform X1 [K04440; EC 2.7.11.24]
MAPK9 (395983): mitogen-activated protein kinase 9 [K04440; EC 2.7.11.24]
MAPK10 (422592): mitogen-activated protein kinase 10 isoform 1 [K04440; EC 2.7.11.24]
PLCB2 (423014): 1-phosphatidylinositol 4,5-bisphosphate phosphodiesterase beta-2 isoform X2 [K05858; EC 3.1.4.11]
PLCB4 (416730): 1-phosphatidylinositol 4,5-bisphosphate phosphodiesterase beta-4 [K05858; EC 3.1.4.11]
PLCB1 (427687): 1-phosphatidylinositol 4,5-bisphosphate phosphodiesterase beta-1 isoform X1 [K05858; EC 3.1.4.11]
CAMK2B (374174): calcium/calmodulin-dependent protein kinase type II subunit beta [K04515; EC 2.7.11.17]
CAMK2A (374175): calcium/calmodulin-dependent protein kinase type II subunit alpha [K04515; EC 2.7.11.17]
CAMK2G (423737): calcium/calmodulin-dependent protein kinase type II subunit gamma isoform X1 [K04515; EC 2.7.11.17]
CAMK2D (422688): calcium/calmodulin-dependent protein kinase type II delta chain [K04515; EC 2.7.11.17]
PPP3CB (378890): serine/threonine-protein phosphatase 2B catalytic subunit beta isoform [K04348; EC 3.1.3.16]
PPP3CA (395113): serine/threonine-protein phosphatase 2B catalytic subunit alpha isoform isoform X1 [K04348; EC 3.1.3.16]
PPP3CC (101748851): serine/threonine-protein phosphatase 2B catalytic subunit gamma isoform isoform X1 [K04348; EC 3.1.3.16]
PPP3R1 (378804): calcineurin subunit [K06268]
PRKCA (417430): protein kinase [K02677; EC 2.7.11.13]

## Compounds on the reference map, across all species
Calcium cation

## Related pathways
MAPK signaling pathway; Cell cycle; p53 signaling pathway; Ubiquitin mediated proteolysis; TGF-beta signaling pathway; Focal adhesion; Adherens junction

## References
Hatsell S et al. Beta-catenin and Tcfs in mammary development and cancer. J Mammary Gland Biol Neoplasia 8:145-58 (2003) doi:10.1023/A:1025944723047
Yang Y. Wnts and wing: Wnt signaling in vertebrate limb development and musculoskeletal morphogenesis. Birth Defects Res Part C Embryo Today 69:305-17 (2003) doi:10.1002/bdrc.10026
Kalderon D. Similarities between the Hedgehog and Wnt signaling pathways. Trends Cell Biol 12:523-31 (2002) doi:10.1016/S0962-8924(02)02388-7
Nusse R. Wnts and Hedgehogs: lipid-modified proteins and similarities in signaling mechanisms at the cell surface. Development 130:5297-305 (2003) doi:10.1242/dev.00821
Jope RS and Johnson GV. The glamour and gloom of glycogen synthase kinase-3. Trends Biochem Sci 29:95-102 (2004) doi:10.1016/j.tibs.2003.12.004
Veeman MT et al. A second canon. Functions and mechanisms of beta-catenin-independent Wnt signaling. Dev Cell 5:367-77 (2003) doi:10.1016/S1534-5807(03)00266-1
Sun TQ et al. PAR-1 is a Dishevelled-associated kinase and a positive regulator of Wnt signalling. Nat Cell Biol 3:628-36 (2001) doi:10.1038/35083016
Saito-Diaz K et al. The way Wnt works: Components and mechanism. Growth Factors 31:1-31 (2013) doi:10.3109/08977194.2012.752737
Carethers JM. Intersection of transforming growth factor-beta and Wnt signaling pathways in colorectal cancer and metastasis. Gastroenterology 137:33-6 (2009) doi:10.1053/j.gastro.2009.05.011
Lin Z et al. The pseudoreceptor BMP and activin membrane-bound inhibitor positively modulates Wnt/beta-catenin signaling. J Biol Chem 283:33053-8 (2008) doi:10.1074/jbc.M804039200
Niehrs C. The complex world of WNT receptor signalling. Nat Rev Mol Cell Biol 13:767-79 (2012) doi:10.1038/nrm3470
Abou Ziki MD and Mani A. Wnt signaling, a novel pathway regulating blood pressure? State of the art review. Atherosclerosis 262:171-178 (2017) doi:10.1016/j.atherosclerosis.2017.05.001
He Y et al. delta-Catenin interacts with LEF-1 and negatively regulates its transcriptional activity. Cell Biol Int 39:954-61 (2015) doi:10.1002/cbin.10465
Esaki N et al. The Daple-CK1epsilon complex regulates Dvl2 phosphorylation and canonical Wnt signaling. Biochem Biophys Res Commun 532:406-413 (2020) doi:10.1016/j.bbrc.2020.08.066
Yiew NKH et al. A novel role for the Wnt inhibitor APCDD1 in adipocyte differentiation: Implications for diet-induced obesity. J Biol Chem 292:6312-6324 (2017) doi:10.1074/jbc.M116.758078
